Organism: Xylanibacillus composti. Proteins placed by automatic annotation (unreviewed entries).

Member: coproporphyrinogen III oxidase (coproporphyrin-forming) (EC 1.3.3.15). Genes: hemY (XYCOK13_30140, A0A8J4M3K1)
  coproporphyrinogen III + 3 O2 = coproporphyrin III + 3 H2O2 [RHEA:43436]
Member: coproporphyrin ferrochelatase (EC 4.99.1.9). Genes: hemH (XYCOK13_30150, A0A8J4M454)
  Fe-coproporphyrin III + 2 H(+) = coproporphyrin III + Fe(2+) [RHEA:49572]

Pathway: protoheme biosynthesis (porphyrin-containing compound metabolism) in Xylanibacillus composti.
